Organism: Leucobacter luti. Proteins placed by automatic annotation (unreviewed entries).

Sub-pathway: L-homoserine from L-aspartate
Step 1 of 3: aspartate kinase (EC 2.7.2.4). Genes: EV139_0638 (A0A4Q7U180), EDF62_2539 (A0A4R6RVC0)
  L-aspartate + ATP = 4-phospho-L-aspartate + ADP [RHEA:23776]
Step 2 of 3: aspartate-semialdehyde dehydrogenase (EC 1.2.1.11). Genes: asd (EDF62_2540, A0A4R6RVR9), asd (EV139_0637, A0A4V6MD18)
  L-aspartate 4-semialdehyde + phosphate + NADP(+) = 4-phospho-L-aspartate + NADPH + H(+) [RHEA:24284]
Step 3 of 3: homoserine dehydrogenase (EC 1.1.1.3). Genes: EDF62_2227 (A0A4R6RX23), EV139_0396 (A0A4V6MDN3)
  L-homoserine + NAD(+) = L-aspartate 4-semialdehyde + NADH + H(+) [RHEA:15757]
  L-homoserine + NADP(+) = L-aspartate 4-semialdehyde + NADPH + H(+) [RHEA:15761]

Sub-pathway: O-acetyl-L-homoserine from L-homoserine
Step 1 of 1: homoserine O-acetyltransferase (EC 2.3.1.31). Genes: metXA (EV139_1386, A0A4Q7U0T5), metXA (EDF62_0823, A0A4V3CYJ8)
  L-homoserine + acetyl-CoA = O-acetyl-L-homoserine + CoA [RHEA:13701]

Not placed at a step:
Other members. Genes: EV139_1869 (A0A4Q7TXJ0), EDF62_0971 (A0A4R6S4J2)

Pathway: L-methionine biosynthesis via de novo pathway (amino-acid biosynthesis) in Leucobacter luti.
